Pyrimidine metabolism - Saccharothrix sp. 6-C
KEGG pathway sacx00240
Organism: Saccharothrix sp. 6-C (Prokaryotes > Bacteria > Actinomycetota > Saccharothrix)
Genes are placed on KEGG's reference pathway by orthology. The organism may not use every step.
Only part of this genome's gene assignments is listed here.
Class: Metabolism > Nucleotide metabolism

## Pyrimidine degradation, uracil => beta-alanine, thymine => 3-aminoisobutanoate (module M00046, partly present)
(1) Uracil <=> 5,6-Dihydrouracil. Reaction R00978 or R00977.
(2) 5,6-Dihydrouracil <=> 3-Ureidopropionate. 5,6-Dihydrouracil + H2O <=> 3-Ureidopropionate (R02269, EC 3.5.2.2). Catalysed by dihydropyrimidinase: hydA (IOD16_21510).
(3) 3-Ureidopropionate => beta-Alanine. 3-Ureidopropionate + H2O <=> beta-Alanine + CO2 + Ammonia (R00905, EC 3.5.1.6). Catalysed by beta-ureidopropionase / N-carbamoyl-L-amino-acid hydrolase: IOD16_31810.
(4) New starting compound: Thymine <=> (R)-5,6-Dihydrothymine. Reaction R01415 or R11026.
(5) (R)-5,6-Dihydrothymine <=> (R)-3-Ureidoisobutyrate. (R)-5,6-Dihydrothymine + H2O <=> (R)-3-Ureidoisobutyrate (R03055, EC 3.5.2.2). Catalysed by dihydropyrimidinase: hydA.
(6) (R)-3-Ureidoisobutyrate => (R)-3-Amino-2-methylpropanoate. (R)-3-Ureidoisobutyrate + H2O <=> (R)-3-Amino-2-methylpropanoate + CO2 + Ammonia (R04666, EC 3.5.1.6). Catalysed by beta-ureidopropionase / N-carbamoyl-L-amino-acid hydrolase: IOD16_31810.

## Pyrimidine ribonucleotide biosynthesis, UMP => UDP/UTP,CDP/CTP (module M00052, partly present)
(1) UMP <=> UDP. Reaction R00158.
(2) UDP <=> UTP. ATP + UDP <=> ADP + UTP (R00156, EC 2.7.4.6). Catalysed by nucleoside-diphosphate kinase: ndk (IOD16_03820).
(3) UTP => CTP. ATP + UTP + Ammonia <=> ADP + Orthophosphate + CTP (R00571, EC 6.3.4.2). Catalysed by CTP synthase: IOD16_26760. Alternatively: ATP + UTP + L-Glutamine + H2O <=> ADP + Orthophosphate + CTP + L-Glutamate (R00573, EC 6.3.4.2). Catalysed by CTP synthase: IOD16_26760.
(4) CTP <=> CDP. ATP + CDP <=> ADP + CTP (R00570, EC 2.7.4.6). Catalysed by nucleoside-diphosphate kinase: ndk.

## Pyrimidine deoxyribonucleotide biosynthesis, UDP => dTTP (module M00938, partly present)
(1) UDP => dUDP. Reaction R02018.
(2) dUDP <=> dUTP. ATP + dUDP <=> ADP + dUTP (R02331, EC 2.7.4.6). Catalysed by nucleoside-diphosphate kinase: ndk.
(3) dUTP => dUMP. dUTP + H2O <=> dUMP + Diphosphate (R02100, EC 3.6.1.23). Catalysed by dUTP diphosphatase: dut (IOD16_05815).
(4) dUMP => dTMP. Reaction R02101 or R06613.
(5) dTMP => dTDP. ATP + dTMP <=> ADP + dTDP (R02094, EC 2.7.4.9). Catalysed by dTMP kinase: IOD16_32080, IOD16_38280.
(6) dTDP <=> dTTP. ATP + dTDP <=> ADP + dTTP (R02093, EC 2.7.4.6). Catalysed by nucleoside-diphosphate kinase: ndk.

## Further reactions
L-Glutamine => Carbamoyl phosphate. 2 ATP + L-Glutamine + HCO3- + H2O <=> 2 ADP + Orthophosphate + L-Glutamate + Carbamoyl phosphate (R00575, EC 6.3.5.5). Catalysed by carbamoyl-phosphate synthase large subunit: carB (IOD16_25385); carbamoyl-phosphate synthase small subunit: carA (IOD16_25390).
Orotidine 5'-phosphate => UMP. Orotidine 5'-phosphate <=> UMP + CO2 (R00965, EC 4.1.1.23). Catalysed by orotidine-5'-phosphate decarboxylase: pyrF (IOD16_25380).
Uracil => UMP. UMP + Diphosphate <=> Uracil + 5-Phospho-alpha-D-ribose 1-diphosphate (R00966, EC 2.4.2.9). Catalysed by uracil phosphoribosyltransferase: upp (IOD16_32660); pyrimidine operon attenuation protein / uracil phosphoribosyltransferase: pyrR (IOD16_25410).
UMP => Uridine. UMP + H2O <=> Uridine + Orthophosphate (R00963, EC 3.1.3.5). Catalysed by 5'-nucleotidase: IOD16_39195.
dUMP => dUDP. ATP + dUMP <=> ADP + dUDP (R02098, EC 2.7.4.9). Catalysed by dTMP kinase: IOD16_32080, IOD16_38280.
dUMP => Deoxyuridine. dUMP + H2O <=> Deoxyuridine + Orthophosphate (R02102, EC 3.1.3.5). Catalysed by 5'-nucleotidase: IOD16_39195.
Deoxyuridine => dUMP. ATP + Deoxyuridine <=> ADP + dUMP (R02099, EC 2.7.1.21). Catalysed by thymidine kinase: IOD16_15915.
dTMP => Thymidine. dTMP + H2O <=> Thymidine + Orthophosphate (R01569, EC 3.1.3.5). Catalysed by 5'-nucleotidase: IOD16_39195.
Thymidine => dTMP. ATP + Thymidine <=> ADP + dTMP (R01567, EC 2.7.1.21). Catalysed by thymidine kinase: IOD16_15915.
dTTP => dTMP. dTTP + H2O <=> dTMP + Diphosphate (R11323, EC 3.6.1.-). Catalysed by nucleoside triphosphate pyrophosphatase: maf (IOD16_32455).
UTP => UMP. UTP + H2O <=> UMP + Diphosphate (R00662, EC 3.6.1.-). Catalysed by nucleoside triphosphate pyrophosphatase: maf.
CTP => CMP. CTP + H2O <=> CMP + Diphosphate (R00515, EC 3.6.1.-). Catalysed by nucleoside triphosphate pyrophosphatase: maf.
CMP => Cytidine. CMP + H2O <=> Cytidine + Orthophosphate (R00511, EC 3.1.3.5). Catalysed by 5'-nucleotidase: IOD16_39195.
dCDP <=> dCTP. ATP + dCDP <=> ADP + dCTP (R02326, EC 2.7.4.6). Catalysed by nucleoside-diphosphate kinase: ndk.
dCMP => Deoxycytidine. dCMP + H2O <=> Deoxycytidine + Orthophosphate (R01664, EC 3.1.3.5). Catalysed by 5'-nucleotidase: IOD16_39195.
2'-Deoxy-5-hydroxymethylcytidine-5'-diphosphate => 2'-Deoxy-5-hydroxymethylcytidine-5'-triphosphate. 2'-Deoxy-5-hydroxymethylcytidine-5'-diphosphate + ATP <=> 2'-Deoxy-5-hydroxymethylcytidine-5'-triphosphate + ADP (R00139, EC 2.7.4.6). Catalysed by nucleoside-diphosphate kinase: ndk.
Deoxycytidine => Deoxyuridine. Deoxycytidine + H2O <=> Deoxyuridine + Ammonia (R02485, EC 3.5.4.5). Catalysed by cytidine deaminase: IOD16_32785.
Cytidine => Uridine. Cytidine + H2O <=> Uridine + Ammonia (R01878, EC 3.5.4.5). Catalysed by cytidine deaminase: IOD16_32785.
2',3'-Cyclic UMP => 3'-UMP. 2',3'-Cyclic UMP + H2O <=> 3'-UMP (R03538, EC 3.1.4.16). Catalysed by 2',3'-cyclic-nucleotide 2'-phosphodiesterase / 3'-nucleotidase: IOD16_08475.
3'-UMP => Uridine. 3'-UMP + H2O <=> Uridine + Orthophosphate (R01877, EC 3.1.3.6). Catalysed by 2',3'-cyclic-nucleotide 2'-phosphodiesterase / 3'-nucleotidase: IOD16_08475.
2',3'-Cyclic CMP => 3'-CMP. 2',3'-Cyclic CMP + H2O <=> 3'-CMP (R03929, EC 3.1.4.16). Catalysed by 2',3'-cyclic-nucleotide 2'-phosphodiesterase / 3'-nucleotidase: IOD16_08475.
3'-CMP => Cytidine. 3'-CMP + H2O <=> Cytidine + Orthophosphate (R02370, EC 3.1.3.6). Catalysed by 2',3'-cyclic-nucleotide 2'-phosphodiesterase / 3'-nucleotidase: IOD16_08475.
